# RNA processing > organelle machinery > RNA modification > A-to-I RNA editing

Organism: Quercus lobata
Source: MapMan bin assignment (PLAZA 5.0)

RNA processing > organelle machinery > RNA modification > A-to-I RNA editing > chloroplast-tRNA adenosine deaminase (1):
- TADA (tRNA arginine adenosine deaminase)

Identifier: 16.11.3.4
Parent bin: RNA processing > organelle machinery > RNA modification
Child terms with annotated genes: RNA processing > organelle machinery > RNA modification > A-to-I RNA editing > chloroplast-tRNA adenosine deaminase (1)
